Vitamin B2 metabolism in Bacteroides cellulosilyticus ERR2221262
Subsystem of AGORA2 Bacteroides cellulosilyticus ERR2221262, a genome-scale metabolic model of Bacteroides cellulosilyticus ERR2221262, version 2.01. It holds 12 reactions and 11 genes.

1. 3,4-Dihydroxy-2-butanone-4-phosphate synthase (DB4PS), EC 4.1.99.12
   D-ribulose 5-phosphate(2-) => 3,4-dihydroxy-2-butanone 4-phosphate + Formate + H+  (cytosol)
   Genes: ERR2221262.contigs.RAST.CDS.430 and ERR2221262.contigs.RAST.CDS.430

2. riboflavin synthase (RBFSa), EC 2.5.1.9
   4-(1-D-Ribitylamino)-5-aminouracil + 3,4-dihydroxy-2-butanone 4-phosphate => 6,7-Dimethyl-8-(1-D-ribityl)lumazine + 2 H2O + phosphate  (cytosol)
   Genes: ERR2221262.contigs.RAST.CDS.2602

3. riboflavin synthase (RBFSb), EC 2.5.1.9
   2 6,7-Dimethyl-8-(1-D-ribityl)lumazine => 4-(1-D-Ribitylamino)-5-aminouracil + Riboflavin  (cytosol)
   Genes: ERR2221262.contigs.RAST.CDS.3803

4. Riboflavin Kinase (RBFK), EC 2.7.1.26
   ATP + Riboflavin => ADP + FMN + H+  (cytosol)
   Genes: ERR2221262.contigs.RAST.CDS.3540 and ERR2221262.contigs.RAST.CDS.3540

5. FMN Adenylyltransferase (FMNAT), EC 2.7.7.2
   ATP + FMN + H+ => FAD + Diphosphate  (cytosol)
   Genes: ERR2221262.contigs.RAST.CDS.3540 and ERR2221262.contigs.RAST.CDS.3540

6. Ferroxidase (FERO), EC 1.16.3.1
   4 Fe2+ + 4 H+ + O2 => 4 Fe3+ + 2 H2O  (cytosol)
   Genes: ERR2221262.contigs.RAST.CDS.4645

7. GTP cyclohydrolase II (GTPCII), EC 3.5.4.25
   GTP + 3 H2O => 2,5-Diamino-6-hydroxy-4-(5-phosphoribosylamino)-pyrimidine + Formate + 2 H+ + Diphosphate  (cytosol)
   Genes: ERR2221262.contigs.RAST.CDS.430

8. diaminohydroxyphosphoribosylaminopyrimidine deaminase (DHPPDA), EC 3.5.4.26
   2,5-Diamino-6-hydroxy-4-(5-phosphoribosylamino)-pyrimidine + H2O + H+ => 5-Amino-6-(5-phosphoribosylamino)uracil + Ammonium  (cytosol)
   Genes: ERR2221262.contigs.RAST.CDS.5088 and ERR2221262.contigs.RAST.CDS.5088

9. 5-amino-6-(5-phosphoribosylamino)uracil reductase (APRAUR), EC 1.1.1.193
   5-Amino-6-(5-phosphoribosylamino)uracil + H+ + NADPH => 5-Amino-6-(5-phosphoribitylamino)uracil + NADP+  (cytosol)
   Genes: ERR2221262.contigs.RAST.CDS.5088

10. pyrimidine phosphatase (PMDPHT), EC 3.1.3.-
   5-Amino-6-(5-phosphoribitylamino)uracil + H2O => 4-(1-D-Ribitylamino)-5-aminouracil + phosphate  (cytosol)

11. GTP diphosphokinase (GTPDPK), EC 2.7.6.5
   ATP + GTP => AMP + Guanosine 3-diphosphate 5-triphosphate + H+  (cytosol)
   Genes: ERR2221262.contigs.RAST.CDS.274 or ERR2221262.contigs.RAST.CDS.1268

12. 5-Nucleotidase (dTMP) (NTD5_a), EC 3.1.3.35, 3.1.3.5, 3.1.3.89
   H2O + NMN => phosphate + N-Ribosylnicotinamide  (cytosol)
   Genes: ERR2221262.contigs.RAST.CDS.5238 or ERR2221262.contigs.RAST.CDS.5237 or ERR2221262.contigs.RAST.CDS.610

Genes: ERR2221262.contigs.RAST.CDS.5088, ERR2221262.contigs.RAST.CDS.430, ERR2221262.contigs.RAST.CDS.4645, ERR2221262.contigs.RAST.CDS.3540, ERR2221262.contigs.RAST.CDS.274, ERR2221262.contigs.RAST.CDS.1268, ERR2221262.contigs.RAST.CDS.5238, ERR2221262.contigs.RAST.CDS.5237, ERR2221262.contigs.RAST.CDS.610, ERR2221262.contigs.RAST.CDS.2602, ERR2221262.contigs.RAST.CDS.3803